Tetrahydrofolylpolyglutamate biosynthesis in Tetranychus urticae

Class: Cofactor biosynthesis. Proteins placed by automatic annotation (unreviewed entries).

Member: tetrahydrofolate synthase (EC 6.3.2.17). Genes: tetur02g06570 (T1JW13)
  (6S)-5,6,7,8-tetrahydrofolyl-(gamma-L-Glu)(n) + L-glutamate + ATP = (6S)-5,6,7,8-tetrahydrofolyl-(gamma-L-Glu)(n+1) + ADP + phosphate + H(+) [RHEA:10580]
